Nitrotoluene degradation in unclassified Alistipes (metagenomic species pangenome msp_0417)
Subsystem of Gut microbiome atlas model msp_0417, a genome-scale metabolic model of unclassified Alistipes (metagenomic species pangenome msp_0417). It holds 3 reactions.
The model file names no subsystems; reactions are grouped by the subsystem or pathway that their identifiers have in BiGG, VMH, KEGG or MetaCyc, so a group may be only a fragment of its pathway.

1. rxn07804, EC 1.-.-.-
   2 NADPH + 2 H+ + Trinitrotoluene => H2O + 2 NADP + 4-Hydroxylamino-2,6-dinitrotoluene  (cytosol)

2. rxn07807, EC 1.-.-.-
   2 NADH + 2 H+ + Trinitrotoluene => H2O + 2 NAD + 4-Hydroxylamino-2,6-dinitrotoluene  (cytosol)

3. rxn07832, EC 1.-.-.-
   2 NADH + 2 H+ + Trinitrotoluene <=> H2O + 2 NAD + 2-Hydroxylamino-4,6-dinitrotoluene  (cytosol)